Organism: Chinchilla lanigera
Source: Rat Genome Database Pathway Ontology annotations
Evidence codes: ISO sequence orthology

Genes annotated directly: ISO from SMPDB (21):
- Pck1 (phosphoenolpyruvate carboxykinase 1)
- Gapdh (glyceraldehyde-3-phosphate dehydrogenase)
- Pank1 (pantothenate kinase 1)
- Pc (pyruvate carboxylase)
- Bpgm (bisphosphoglycerate mutase)
- Pgam1 (phosphoglycerate mutase 1)
- Pgam2 (phosphoglycerate mutase 2)
- Gpi (glucose-6-phosphate isomerase)
- Slc25a11 (solute carrier family 25 member 11)
- Hk2 (hexokinase 2)
- Tpi1 (triosephosphate isomerase 1)
- Fbp1 (fructose-bisphosphatase 1)
- Slc37a4 (solute carrier family 37 member 4)
- Aldoa (aldolase, fructose-bisphosphate A)
- Slc2a2 (solute carrier family 2 member 2)
- Eno1 (enolase 1)
- Pgm1 (phosphoglucomutase 1)
- G6pc1 (glucose-6-phosphatase catalytic subunit 1)
- Mpc1 (mitochondrial pyruvate carrier 1)
- Galm (galactose mutarotase)
- Mdh2 (malate dehydrogenase 2)

Pathway: glycogen storage disease type Ib pathway
One of the two forms of the type I glycogen storage disease pathway involving glucose-6-phosphate, here due to mutations affecting the glucose-6-phosphate transporter. It is characterized by the accumulation of glycogen in particular organs and tissues.
Identifier: PW:0001993
Synonyms: glucose-6-phosphate transport defect pathway; glycogen storage disease pathway, type IB
Parent terms: is a glycogen storage disease pathway
